Organism: Anthoceros agrestis
Source: MapMan bin assignment (PLAZA 5.0)

Genes assigned to this bin (1):
- AagrBONN_evm.TU.Sc2ySwM_368.1692

MapMan bin: Protein biosynthesis > organelle machinery > plastidial ribosome > large ribosomal subunit proteome > component psRPL6
Identifier: 17.7.2.1.6
Parent bin: Protein biosynthesis > organelle machinery > plastidial ribosome > large ribosomal subunit proteome
